# miR-339-5p/3586-5p (seed CCCUGUC)

Organism: Rattus norvegicus
Source: TargetScanHuman 8.0
Method: default predictions from seed matches in 3' UTRs; a lower score predicts stronger repression; sites lie in this species' sequence aligned to the human 3' UTR, and genes are matched by the human symbol

Members: rno-miR-339-5p UCCCUGUCCUCCAGGAGCUCACG; rno-miR-3586-5p UCCCUGUCCUCAAGGAG

Cumulative weighted context++ score -0.4 or lower (10):
Nnat, Frs2, Scamp5, Hnrnpa1, Rnf25, Usp8, Plekhh1, Cyth1, Pfkfb3, Nova1

Score from -0.4 to -0.2 (40):
- Adgrl1 (adhesion G protein-coupled receptor L1)
- Akirin1 (akirin 1)
- Ankrd52 (ankyrin repeat domain 52)
- Ankrd65 (ankyrin repeat domain 65)
- Apba1 (amyloid beta precursor protein binding family A member 1)
- Arhgap29 (Rho GTPase activating protein 29)
- Bcl6 (BCL6, transcription repressor)
- C6orf223
- Cnnm4 (cyclin and CBS domain divalent metal cation transport mediator 4)
- Cnot6 (CCR4-NOT transcription complex, subunit 6)
- Daam2 (dishevelled associated activator of morphogenesis 2)
- E2f2 (E2F transcription factor 2)
- Fhl1 (four and a half LIM domains 1)
- Flt1 (Fms related receptor tyrosine kinase 1)
- Fosl2 (FOS like 2, AP-1 transcription factor subunit)
- Hnrnpk (heterogeneous nuclear ribonucleoprotein K)
- Ier5 (immediate early response 5)
- Klf11 (KLF transcription factor 11)
- Kmt2a (lysine methyltransferase 2A)
- Lmx1a (LIM homeobox transcription factor 1 alpha)
- Myo1c (myosin 1C)
- Nfib (nuclear factor I/B)
- Nrxn1 (neurexin 1)
- P3h1 (prolyl 3-hydroxylase 1)
- Pak6 (p21 (RAC1) activated kinase 6)
- Pcyt1a (phosphate cytidylyltransferase 1A, choline)
- Pdzd4 (PDZ domain containing 4)
- Pik3ip1 (phosphoinositide-3-kinase interacting protein 1)
- Plekhh3 (pleckstrin homology, MyTH4 and FERM domain containing H3)
- Podxl (podocalyxin-like)
- Purb (purine rich element binding protein B)
- Rbm27 (RNA binding motif protein 27)
- Stox2 (storkhead box 2)
- Synrg (synergin, gamma)
- Tle3 (TLE family member 3, transcriptional corepressor)
- Tmem183a (transmembrane protein 183A)
- Usf2 (upstream transcription factor 2, c-fos interacting)
- Vat1 (vesicle amine transport 1)
- Vcp (valosin-containing protein)
- Zdhhc22 (zDHHC palmitoyltransferase 22)

Score weaker than -0.2, or not scored (83):
- Abi2 (abl-interactor 2)
- AC137932.1
- Acap2 (ArfGAP with coiled-coil, ankyrin repeat and PH domains 2)
- Arhgap36 (Rho GTPase activating protein 36)
- Arrdc3 (arrestin domain containing 3)
- Arsg (arylsulfatase G)
- Baz2b (bromodomain adjacent to zinc finger domain, 2B)
- Bcl2l11 (Bcl2-like 11)
- Bclaf1 (BCL2-associated transcription factor 1)
- Blcap (BLCAP, apoptosis inducing factor)
- Bmpr2 (bone morphogenetic protein receptor type 2)
- Brsk1 (BR serine/threonine kinase 1)
- C1qtnf2 (C1q and TNF related 2)
- Capn6 (calpain 6)
- Capzb (capping actin protein of muscle Z-line subunit beta)
- Celf6 (CUGBP, Elav-like family member 6)
- Cenpp (centromere protein P)
- CTD-2267D19.3
- Ctif (cap binding complex dependent translation initiation factor)
- Dnajc21 (DnaJ heat shock protein family (Hsp40) member C21)
- Emilin2 (elastin microfibril interfacer 2)
- Epha4 (Eph receptor A4)
- Erbb4 (erb-b2 receptor tyrosine kinase 4)
- Eri3 (ERI1 exoribonuclease family member 3)
- Hap1 (huntingtin-associated protein 1)
- Hlf (HLF transcription factor, PAR bZIP family member)
- Hoxa11 (homeobox A11)
- Igf2bp1 (insulin-like growth factor 2 mRNA binding protein 1)
- Jakmip2 (janus kinase and microtubule interacting protein 2)
- Josd1 (Josephin domain containing 1)
- Kcnd3 (potassium voltage-gated channel subfamily D member 3)
- Kdm5b (lysine demethylase 5B)
- Kdm7a (lysine demethylase 7A)
- KIAA0141
- Kif1b (kinesin family member 1B)
- Mapre1 (microtubule-associated protein, RP/EB family, member 1)
- Med1 (mediator complex subunit 1)
- Med20 (mediator complex subunit 20)
- Mettl8 (methyltransferase 8, tRNA N3-cytidine)
- Mtmr3 (myotubularin related protein 3)
- Nacc1 (nucleus accumbens associated 1)
- Ndufb9 (NADH:ubiquinone oxidoreductase subunit B9)
- Nfasc (neurofascin)
- Nif3l1 (NGG1 interacting factor 3 like 1)
- Nufip2 (nuclear FMR1 interacting protein 2)
- Pcdh17 (protocadherin 17)
- Phf8 (PHD finger protein 8)
- Pld1 (phospholipase D1)
- Pomt2 (protein-O-mannosyltransferase 2)
- Ppargc1b (PPARG coactivator 1 beta)
- Ppil6 (peptidylprolyl isomerase like 6)
- Ppp6r2 (protein phosphatase 6, regulatory subunit 2)
- Prdm6 (PR/SET domain 6)
- Purg (purine-rich element binding protein G)
- Rab5b (RAB5B, member RAS oncogene family)
- Rorb (RAR-related orphan receptor B)
- Runx1t1 (RUNX1 partner transcriptional co-repressor 1)
- Sesn3 (sestrin 3)
- Shisa7 (shisa family member 7)
- Slc24a3 (solute carrier family 24 member 3)
- Slc44a1 (solute carrier family 44 member 1)
- Slc4a10 (solute carrier family 4 member 10)
- Slc7a6os (solute carrier family 7, member 6 opposite strand)
- Snx27 (sorting nexin 27)
- Snx30 (sorting nexin family member 30)
- Syngap1 (synaptic Ras GTPase activating protein 1)
- Thra (thyroid hormone receptor alpha)
- Tnpo3 (transportin 3)
- Tnrc6c (trinucleotide repeat containing adaptor 6C)
- Tprg1 (tumor protein p63 regulated 1)
- Trim41 (tripartite motif-containing 41)
- Trpc3 (transient receptor potential cation channel, subfamily C, member 3)
- Ube3a (ubiquitin protein ligase E3A)
- Ubqln2 (ubiquilin 2)
- Unc5c (unc-5 netrin receptor C)
- Wipf3 (WAS/WASL interacting protein family, member 3)
- Ywhaz (tyrosine 3-monooxygenase/tryptophan 5-monooxygenase activation protein, zeta)
- Zbed4 (zinc finger, BED-type containing 4)
- Zbtb16 (zinc finger and BTB domain containing 16)
- Zbtb43 (zinc finger and BTB domain containing 43)
- Zbtb7b (zinc finger and BTB domain containing 7B)
- ZNF275
- Znrf2 (zinc and ring finger 2)
